Organism: Oryza sativa ssp. japonica
Source: MapMan bin assignment (PLAZA 5.0)

Genes assigned to this bin (1):
- LOC4344113 (DEAD-box ATP-dependent RNA helicase 57-like)

MapMan bin: Protein biosynthesis > ribosome biogenesis > rRNA biosynthesis > RNA helicase (ROK1)
Identifier: 17.1.1.6
Parent bin: Protein biosynthesis > ribosome biogenesis > rRNA biosynthesis
